Xylan Metabolism in Cesiribacter andamanensis AMV16
Subsystem of EMBL GEMs Cesiribacter andamanensis AMV16, a genome-scale metabolic model of Cesiribacter andamanensis AMV16. It holds 4 reactions and 1 gene.
The model file names no subsystems; reactions are grouped by the subsystem or pathway that their identifiers have in BiGG, VMH, KEGG or MetaCyc, so a group may be only a fragment of its pathway.

1. Alpha-glucuronidase, de-branching xylan
   H2O + Xylan (4 backbone units, 1 glcur side chain) <=> D-Glucuronate + Xylotetraose  (cytosol)

2. Exo-xylosidase
   3 H2O + Xylotetraose <=> 4 D-Xylose  (cytosol)
   Genes: WP_009195105.1

3. Exo-xylosidase
   2 H2O + Xylotriose <=> 3 D-Xylose  (cytosol)
   Genes: WP_009195105.1

4. Exo-xylosidase
   H2O + Xylobiose <=> 2 D-Xylose  (cytosol)
   Genes: WP_009195105.1